Organism: Alaudala cheleensis. Proteins placed by automatic annotation (unreviewed entries).

Sub-pathway: UDP-alpha-D-xylose from UDP-alpha-D-glucuronate
Step 1 of 1: UDP-glucuronate decarboxylase (EC 4.1.1.35). Genes: Uxs1 (ALACHE_R02647, A0A7L2BUA6)
  UDP-alpha-D-glucuronate + H(+) = UDP-alpha-D-xylose + CO2 [RHEA:23916]

Pathway: UDP-alpha-D-xylose biosynthesis (nucleotide-sugar biosynthesis) in Alaudala cheleensis.
